# Tyrosine metabolism - Candidatus Mycobacterium methanotrophicum
KEGG pathway mmeh00350
Organism: Candidatus Mycobacterium methanotrophicum (Prokaryotes > Bacteria > Actinomycetota > Mycobacterium)
Derived from the reference map by orthology, which does not show that the pathway is active here.
Only part of this genome's gene assignments is listed here.
Class: Metabolism > Amino acid metabolism

## Reactions
  L-Tyrosine <=> 3-(4-Hydroxyphenyl)pyruvate. L-Tyrosine + 2-Oxoglutarate <=> 3-(4-Hydroxyphenyl)pyruvate + L-Glutamate (R00734, EC 2.6.1.9). Catalysed by histidinol-phosphate aminotransferase: M5I08_00705, M5I08_09585, cobC (M5I08_10530).
  Succinate semialdehyde => Succinate. Succinate semialdehyde + NAD+ + H2O <=> Succinate + NADH + H+ (R00713, EC 1.2.1.16). Catalysed by succinate-semialdehyde dehydrogenase / glutarate-semialdehyde dehydrogenase: M5I08_23275.
  Succinate semialdehyde => Succinate. Succinate semialdehyde + NADP+ + H2O <=> Succinate + NADPH + H+ (R00714, EC 1.2.1.16, 1.2.1.79). Catalysed by succinate-semialdehyde dehydrogenase / glutarate-semialdehyde dehydrogenase: M5I08_23275.
